# 3-hydroxy-3-methylglutaryl coenzyme A synthase (Hmgs, UniProt Q7K4Q9)

Organism: Drosophila melanogaster
EC: 2.3.3.10

## Function
This enzyme condenses acetyl-CoA with acetoacetyl-CoA to form HMG-CoA, which is the substrate for HMG-CoA reductase.

## Reactions catalysed
Acetyl-CoA + Acetoacetyl-CoA + Water => (3S)-hydroxy-3-methylglutaryl-CoA + Coenzyme A + Hydrogen Ion